Organism: Chlamydomonas reinhardtii
Source: MapMan bin assignment (MapMan 3, JGI v5.5)

Synthesis (1):
- CHLRE_11g467547v5 (uncharacterized protein)

MapMan bin: protein > aa activation > glutamine-tRNA ligase;protein > aa activation
Parent bin: protein > aa activation > glutamine-tRNA ligase;protein
Child terms with annotated genes: protein > aa activation > glutamine-tRNA ligase;protein > aa activation > glutamate-tRNA ligase;tetrapyrrole synthesis (1)
